Vitamin B6 metabolism - Streptomyces liangshanensis
KEGG pathway slia00750
Organism: Streptomyces liangshanensis (Prokaryotes > Bacteria > Actinomycetota > Streptomyces)
The steps and any description are KEGG's general ones. This genome's genes are matched to them by orthology.
Class: Metabolism > Metabolism of cofactors and vitamins

Reactions:
- 2-Oxo-3-hydroxy-4-phosphobutanoate <=> O-Phospho-4-hydroxy-L-threonine. O-Phospho-4-hydroxy-L-threonine + 2-Oxoglutarate <=> 2-Oxo-3-hydroxy-4-phosphobutanoate + L-Glutamate (R05085, EC 2.6.1.52). Catalysed by phosphoserine aminotransferase: serC (HA039_19700).
- Pyridoxine phosphate => Pyridoxal phosphate. Pyridoxine phosphate + Oxygen <=> Hydrogen peroxide + Pyridoxal phosphate (R00278, EC 1.4.3.5). Catalysed by pyridoxamine 5'-phosphate oxidase: pdxH (HA039_19780), HA039_19925, HA039_23030.
- D-Ribose 5-phosphate + D-Glyceraldehyde 3-phosphate + L-Glutamine => Pyridoxal phosphate. D-Ribose 5-phosphate + D-Glyceraldehyde 3-phosphate + L-Glutamine <=> Pyridoxal phosphate + L-Glutamate + 3 H2O + Orthophosphate (R10089, EC 4.3.3.6). Catalysed by pyridoxal 5'-phosphate synthase pdxS subunit: pdxS (HA039_28650); pyridoxal 5'-phosphate synthase pdxT subunit: pdxT (HA039_28655).
- O-Phospho-4-hydroxy-L-threonine => 4-Hydroxy-L-threonine. O-Phospho-4-hydroxy-L-threonine + H2O <=> 4-Hydroxy-L-threonine + Orthophosphate (R05086, EC 4.2.3.1). Catalysed by threonine synthase: HA039_10485, HA039_19360, HA039_31755, HA039_00515.
- Pyridoxine <=> Pyridoxal. Pyridoxine + NADP+ <=> Pyridoxal + NADPH + H+ (R01708, EC 1.1.1.65). Catalysed by pyridoxine 4-dehydrogenase: HA039_30700, HA039_31710.
- Pyridoxine <=> Pyridoxal. Pyridoxine + Oxygen <=> Pyridoxal + Hydrogen peroxide (R01711, EC 1.4.3.5). Catalysed by pyridoxamine 5'-phosphate oxidase: pdxH, HA039_19925, HA039_23030.
- Pyridoxamine phosphate => Pyridoxal phosphate. Pyridoxamine phosphate + H2O + Oxygen <=> Pyridoxal phosphate + Ammonia + Hydrogen peroxide (R00277, EC 1.4.3.5). Catalysed by pyridoxamine 5'-phosphate oxidase: pdxH, HA039_19925, HA039_23030.
- Pyridoxamine <=> Pyridoxal. Pyridoxamine + H2O + Oxygen <=> Pyridoxal + Ammonia + Hydrogen peroxide (R01710, EC 1.4.3.5). Catalysed by pyridoxamine 5'-phosphate oxidase: pdxH, HA039_19925, HA039_23030.

Modules complete in this genome:
- Pyridoxal phosphate biosynthesis, R5P + glyceraldehyde-3P + glutamine => pyridoxal-P (M00916)
